Organism: Homo sapiens
Category: Metabolic

Summary:
(5Z,8Z,11Z,13E,15S)-15-hydroperoxyicosa-5,8,11,13-tetraenoylcarnitine is an acylcarnitine. The general role of acylcarnitines is to transport acyl-groups, organic acids and fatty acids, from the cytoplasm into the mitochondria so that they can be broken down to produce energy. As part of this process, (5Z,8Z,11Z,13E,15S)-15-hydroperoxyicosa-5,8,11,13-tetraenoic acid is first transported into the cell via the long-chain fatty acid transport protein 1 (FATP1). Once inside the cell it undergoes a reaction to form an acyl-CoA derivative called (5Z,8Z,11Z,13E,15S)-15-hydroperoxyicosa-5,8,11,13-tetraenoyl-CoA. This reaction is facilitated by the long-chain fatty-acid CoA ligase 1 protein, which adds a CoA moiety to appropriate acyl groups. Many acyl-CoA groups will then further react with other zwitterionic compounds such as carnitine (to form acylcarnitines) and amino acids (to form acyl amides). The carnitine needed to form acylcarnitines inside the cell is transported into the cell by the organic cation/carnitine transporter 2. In forming an acylcarnitine derivative, (5Z,8Z,11Z,13E,15S)-15-hydroperoxyicosa-5,8,11,13-tetraenoyl-CoA reacts with L-carnitine to form (5Z,8Z,11Z,13E,15S)-15-hydroperoxyicosa-5,8,11,13-tetraenoylcarnitine. This reaction is catalyzed by carnitine O-palmitoyltransferase. This enzyme resides in the mitochondrial outer membrane. While this reaction takes place, the (5Z,8Z,11Z,13E,15S)-15-hydroperoxyicosa-5,8,11,13-tetraenoylcarnitine is moved into the mitochondrial intermembrane space. Following the reaction, the newly synthesized acylcarnitine is transported into the mitochondrial matrix by a mitochondrial carnitine/acylcarnitine carrier protein found in the mitochondrial inner membrane. Once in the matrix, (5Z,8Z,11Z,13E,15S)-15-hydroperoxyicosa-5,8,11,13-tetraenoylcarnitine can react with the carnitine O-palmitoyltransferase 2 enzyme found in the mitochondrial inner membrane to once again form (5Z,8Z,11Z,13E,15S)-15-hydroperoxyicosa-5,8,11,13-tetraenoyl-CoA and L-carnitine. (5Z,8Z,11Z,13E,15S)-15-hydroperoxyicosa-5,8,11,13-tetraenoyl-CoA then enters into the mitochondrial beta-oxidation pathway to form aceytl-CoA. Acetyl-CoA can go on to enter the TCA cycle, or it can react with L-carnitine to form L-acetylcarnitine in a reaction catalyzed by Carnitine O-acetyltransferase. This reaction can occur in both directions, and L-acetylcarnitine and CoA can react to form acetyl-CoA and L-carnitine in certain circumstances. Finally, acetyl-CoA in the cytosol can be catalyzed by acetyl-CoA carboxylase 1 to form malonyl-CoA, which inhibits the action of carnitine O-palmitoyltransferase 1, thereby preventing (5Z,8Z,11Z,13E,15S)-15-hydroperoxyicosa-5,8,11,13-tetraenoylcarnitine from forming and thereby preventing it from being transported into the mitochondria.

Proteins:
Carnitine O-palmitoyltransferase 1, liver isoform (CPT1A, P50416); Long-chain fatty acid transport protein 1 (SLC27A1, Q6PCB7); Mitochondrial carnitine/acylcarnitine carrier protein (SLC25A20, O43772); Long-chain-fatty-acid--CoA ligase 1 (ACSL1, P33121); Acetyl-CoA carboxylase 1 (ACACA, Q13085); Malonyl-CoA decarboxylase, mitochondrial (MLYCD, O95822); Carnitine O-palmitoyltransferase 2, mitochondrial (CPT2, P23786); Carnitine O-acetyltransferase (CRAT, P43155); Transporter

Genes in the diagram:
SLC22A5

Compounds and other labels in the diagram:
Acetyl-CoA; Adenosine monophosphate; Adenosine triphosphate; Biotin; Carbon dioxide; Coenzyme A; Fatty Acids; L-Acetylcarnitine; L-Carnitine; Magnesium; Malonyl-CoA; Manganese; Pyrophosphate

Reactions among these elements:
1. Malonyl-CoA => Acetyl-CoA + Carbon dioxide; catalysed by Malonyl-CoA decarboxylase, mitochondrial (MLYCD)
2. Acetyl-CoA + L-Carnitine <=> L-Acetylcarnitine + Coenzyme A; catalysed by Carnitine O-acetyltransferase (CRAT)
3. L-Acetylcarnitine + L-Carnitine => Acetyl-CoA + Coenzyme A; catalysed by Carnitine O-acetyltransferase (CRAT)
4. Acetyl-CoA => Malonyl-CoA; catalysed by Acetyl-CoA carboxylase 1 (ACACA)

References:
PMID 1607358, PMID 8584017, PMID 14702039, PMID 12189492, PMID 7892212

Pathway: Acylcarnitine (5Z,8Z,11Z,13E,15S)-15-hydroperoxyicosa-5,8,11,13-tetraenoylcarnitine (SMP0123544, PW125000)